Organism: Planctopirus ephydatiae. Proteins placed by automatic annotation (unreviewed entries).

Other members. Genes: uxaC (Spb1_29360, A0A518GQY7)

Pathway: pentose and glucuronate interconversion (carbohydrate metabolism) in Planctopirus ephydatiae.
